Leucopelargonidin and leucocyanidin biosynthesis

Organism: Glycine max
Source: Plant Reactome R-GMA-1119415

Inferred computationally, by protein orthology, from the curated rice pathway; names of forms and residue numbers follow that pathway's proteins.

Part of: Secondary metabolism

Steps (the source gives no order):

Step 1. dihydrokaempferol + NADPH + H+ + O2 -> dihydroquercetin + NADP+ + H2O
Equation: dihydrokaempferol + NADPH + H+ + O2 → dihydroquercetin + NADP+ + H2O
Compartment: cytosol
Catalysed by: Homologues of flavonoid-3-hydroxylase (LOC_OS10G16974.1), flavonoid 3'-monooxygenase activity (EC 1.14.14.82)
Where:
  dihydroquercetin = (+)-taxifolin
  Homologues of flavonoid-3-hydroxylase (LOC_OS10G16974.1) = any of LOC100779588, LOC100778531, LOC100777999, SF3'H1, LOC100807293

Step 2. eriodictyol+O2+alpha-ketoglutarate->dihydroquercetin+CO2+succinate
Equation: eriodictyol + O2 + 2OG → dihydroquercetin + CO2 + SUCCA
Compartment: cytosol
Catalysed by: Homologues of Flavanone-3-hydroxylase, putative (LOC_Os04g56700.1), flavanone 3-dioxygenase activity (EC 1.14.11.9)
Where:
  2OG = 2-oxoglutarate(2-)
  SUCCA = succinate(2-)
  Homologues of Flavanone-3-hydroxylase, putative (LOC_Os04g56700.1) = any of LOC100818312, LOC100799462, LOC100780057, F3H

Participating genes (9): F3H, LOC100777999, LOC100778531, LOC100779588, LOC100780057, LOC100799462, LOC100807293, LOC100818312, SF3'H1